Path2Models BMID000000141731: C5-Branched dibasic acid metabolism
Organism: Plasmodium berghei (strain Anka)
4 reactions.
The model assigns no subsystems; reactions are grouped by the KEGG pathway of their KEGG reaction, so a group may be only a fragment of its pathway. Arrows are two-way because the pipeline did not curate directions.

- L-glutamate <-> threo-3-methyl-L-aspartate(1-) in the intracellular. L-threo-3-Methylaspartate carboxy-aminomethylmutase (EC 5.4.99.1), no gene assigned.
- mesaconate + NH4(+) <-> threo-3-methyl-L-aspartate(1-) in the intracellular. L-threo-3-Methylaspartate ammonia-lyase (EC 4.3.1.2), no gene assigned.
- pyruvate + acetate <-> L-citramalate(2-) in the intracellular. (2S)-2-hydroxy-2-methylbutanedioate pyruvate-lyase (acetate-forming) (EC 4.1.3.22), no gene assigned.
- L-citramalate(2-) <-> mesaconate + H2O in the intracellular. (S)-2-Methylmalate hydro-lyase (EC 4.2.1.34), no gene assigned.